Cofactor biosyntheses

Organism: Galdieria sulphuraria
Source: Plant Reactome R-GSU-2867929

Inferred computationally, by protein orthology, from the curated rice pathway; names of forms and residue numbers follow that pathway's proteins.

Part of: Metabolism and regulation
Contains the pathways:
- Ascorbate biosynthesis
- Biotin biosynthesis II
- Chlorophyll a biosynthesis I
- Chlorophyll a biosynthesis II
- Chlorophyll cycle
- Flavin biosynthesis
- Folate polyglutamylation I
- Gamma-glutamyl cycle
- Glutathione biosynthesis
- Glutathione redox reactions I
- Glutathione redox reactions II
- Methylerythritol phosphate pathway
- NAD biosynthesis I (from aspartate)
- Pantothenate and coenzyme A biosynthesis III
- Pantothenate biosynthesis I
- Pantothenate biosynthesis II
- Pantothenate biosynthesis III
- Pyridoxal 5'-phosphate biosynthesis
- Tetrahydrofolate biosynthesis I
- Tetrahydrofolate biosynthesis II
- Tetrapyrrole biosynthesis I
- Thiamine biosynthesis
- Vitamin E biosynthesis

Members (sub-pathways included) (39): Gasu_00190, Gasu_02530, Gasu_03410, Gasu_03710, Gasu_07190, Gasu_09530, Gasu_09660, Gasu_10030, Gasu_13400, Gasu_14780, Gasu_18090, Gasu_19730, Gasu_20100, Gasu_23260, Gasu_23340, Gasu_24450, Gasu_24950, Gasu_27160, Gasu_27340, Gasu_27800, Gasu_27870, Gasu_27980, Gasu_28410, Gasu_29560, Gasu_30540, Gasu_30970, Gasu_37730, Gasu_38450, Gasu_42090, Gasu_42400, Gasu_43810, Gasu_47860, Gasu_48400, Gasu_52790, Gasu_54810, Gasu_54890, Gasu_55270, Gasu_56810, Gasu_57430